A KEGG organism pathway
Organism: Thermoproteus uzoniensis (Prokaryotes > Archaea > Thermoproteota > Thermoproteus)
Derived from the reference map by orthology, which does not show that the pathway is active here.

Reactions
- 3-Ketoglutaryl-[acp] methyl ester => 3-Hydroxyglutaryl-[acp] methyl ester. 3-Ketoglutaryl-[acp] methyl ester + NADPH + H+ <=> 3-Hydroxyglutaryl-[acp] methyl ester + NADP+ (R10116, EC 1.1.1.100). Catalysed by 3-oxoacyl-[acyl-carrier protein] reductase: TUZN_0431, TUZN_1590, TUZN_1259.
- 3-Ketopimeloyl-[acp] methyl ester => 3-Hydroxypimeloyl-[acp] methyl ester. 3-Ketopimeloyl-[acp] methyl ester + NADPH + H+ <=> 3-Hydroxypimeloyl-[acp] methyl ester + NADP+ (R10120, EC 1.1.1.100). Catalysed by 3-oxoacyl-[acyl-carrier protein] reductase: TUZN_0431, TUZN_1590, TUZN_1259.

Compounds on the reference map, across all species
L-Lysine; Urea; Biotin; 7,8-Diaminononanoate; Pimeloyl-CoA; 8-Amino-7-oxononanoate; Malonyl-[acyl-carrier protein]; Biotinyl-CoA; Dethiobiotin; Pimelate; Biocytin; Biotinyl-5'-AMP; Holo-[carboxylase]; Malonyl-[acp] methyl ester; Pimeloyl-[acyl-carrier protein]; Pimeloyl-[acyl-carrier protein] methyl ester; 3-Ketoglutaryl-[acp] methyl ester; 3-Hydroxyglutaryl-[acp] methyl ester; Enoylglutaryl-[acp] methyl ester; Glutaryl-[acp] methyl ester; 3-Ketopimeloyl-[acp] methyl ester; 3-Hydroxypimeloyl-[acp] methyl ester; Enoylpimeloyl-[acp] methyl ester; Bisnorbiotin; Tetranorbiotin; Biotin sulfoxide; Biotin sulfone; Long-chain acyl-[acyl-carrier protein]

The pathway described above: Biotin metabolism - Thermoproteus uzoniensis
KEGG pathway tuz00780
Class: Metabolism > Metabolism of cofactors and vitamins

Biotin (vitamin H or vitamin B7) is the essential cofactor of biotin-dependent carboxylases, such as pyruvate carboxylase and acetyl-CoA carboxylase. Mammals cannot synthesize biotin, while in bacteria, fungi, and plants it is synthesized from pimelate thioester through different pathways. In E. coli and many organisms, pimelate thioester is derived from malonyl-ACP. The pathway starts with the methylation to malonyl-ACP methyl ester, followed by the fatty acid chain elongation cycle to form pimeloyl-ACP methyl ester, which is then demethylated to form pimeloyl-ACP. Pimeloyl-ACP is converted to biotin through the final four steps in the biotin bicyclic ring assembly, which are conserved among biotin-producing organisms. In B. subtilis, biotin is derived from pimeloyl-ACP formed by oxidative cleavage of long-chain acyl-ACPs. Some bacteria synthesize biotin from pimeloyl-CoA derived from pimelate. Biotin is covalently attached to biotin-dependent carboxylase by biotin protein ligase, also known as holocarboxylase synthase in mammals, to form an active holocarboxylase. After degradation of the biotinylated carboxylase into biocytin, it is further degraded by biotinidase to release free biotin, which is recycled in holocarboxylase synthesis. Biotin is catabolized by beta-oxidation of the valeric acid side chain or oxidation of sulfur in the heterocyclic ring.
